L-valine biosynthesis in Kutzneria kofuensis

Class: Amino-acid biosynthesis. Proteins placed by automatic annotation (unreviewed entries).

Sub-pathway: L-valine from pyruvate
Step 1 of 4: acetolactate synthase (EC 2.2.1.6). Genes: BJ998_005212 (A0A7W9KK16), BJ998_005211 (A0A7W9KK36)
  2 pyruvate + H(+) = (2S)-2-acetolactate + CO2 [RHEA:25249]
Step 2 of 4: ketol-acid reductoisomerase (NADP(+)) (EC 1.1.1.86); ketol-acid reductoisomerase [NAD(P)(+)] (EC 1.1.1.383). Genes: ilvC (BJ998_005213, A0A7W9KK13)
  (2R)-2,3-dihydroxy-3-methylbutanoate + NADP(+) = (2S)-2-acetolactate + NADPH + H(+) [RHEA:22068]
  (2R,3R)-2,3-dihydroxy-3-methylpentanoate + NADP(+) = (S)-2-ethyl-2-hydroxy-3-oxobutanoate + NADPH + H(+) [RHEA:13493]
Step 3 of 4: dihydroxy-acid dehydratase (EC 4.2.1.9). Genes: ilvD (BJ998_005209, A0A7W9KK14)
  (2R,3R)-2,3-dihydroxy-3-methylpentanoate = (S)-3-methyl-2-oxopentanoate + H2O [RHEA:27694]
  (2R)-2,3-dihydroxy-3-methylbutanoate = 3-methyl-2-oxobutanoate + H2O [RHEA:24809]
Step 4 of 4: branched-chain-amino-acid transaminase (EC 2.6.1.42). Genes: BJ998_001683 (A0A7W9KDH5)
  L-leucine + 2-oxoglutarate = 4-methyl-2-oxopentanoate + L-glutamate [RHEA:18321]
  L-valine + 2-oxoglutarate = 3-methyl-2-oxobutanoate + L-glutamate [RHEA:24813]
  L-isoleucine + 2-oxoglutarate = (S)-3-methyl-2-oxopentanoate + L-glutamate [RHEA:24801]
Step 4 of 4: branched-chain-amino-acid transaminase (EC 2.6.1.42). Genes: ilvE (BJ998_007214, A0A7W9NL76)
  L-isoleucine + 2-oxoglutarate = (S)-3-methyl-2-oxopentanoate + L-glutamate [RHEA:24801]
  L-valine + 2-oxoglutarate = 3-methyl-2-oxobutanoate + L-glutamate [RHEA:24813]
  L-leucine + 2-oxoglutarate = 4-methyl-2-oxopentanoate + L-glutamate [RHEA:18321]

Not placed at a step:
Other members. Genes: BJ998_002070 (A0A7W9NFU1)
